Cellular respiration > glycolysis > cytosolic glycolysis > glyceraldehyde 3-phosphate dehydrogenase activities > NADP-dependent glyceraldehyde 3-phosphate dehydrogenase
Populus trichocarpa, MapMan bin assignment (PLAZA 5.0)

Identifier: 2.1.1.4.2
Parent bin: Cellular respiration > glycolysis > cytosolic glycolysis > glyceraldehyde 3-phosphate dehydrogenase activities

Genes assigned to this bin (3):
- LOC7485231 (NADP-dependent glyceraldehyde-3-phosphate dehydrogenase)
- LOC7458414 (NADP-dependent glyceraldehyde-3-phosphate dehydrogenase)
- LOC7493404 (NADP-dependent glyceraldehyde-3-phosphate dehydrogenase)
